MapMan bin: Solute transport > primary active transport > V-type ATPase complex > peripheral V1 subcomplex > subunit C
Species: Utricularia gibba
Database: MapMan bin assignment (PLAZA 5.0)
Identifier: 24.1.1.2.3
Parent bin: Solute transport > primary active transport > V-type ATPase complex > peripheral V1 subcomplex

Genes assigned to this bin (1):
- unitig_61.g26203
